33007.25 (emmamglass/ProbioticsAndWomensHealth): Citrate cycle (TCA cycle)
Organism: Winkia neuii
12 reactions and 14 genes.
The model file names no subsystems; reactions are grouped by the subsystem or pathway that their identifiers have in BiGG, VMH, KEGG or MetaCyc, so a group may be only a fragment of its pathway.
Identifiers like ccv:CCV52592_0433 are KEGG genes, often of other species, which seem to stand in for this genome's matching genes.

1. Fumarate Hydratase (rxn33856_c), EC 4.2.1.2
   L-Malate ⇌ Fumarate + H2O  (cytosol)
   Genes: ccv:CCV52592_0433 or flh:EJ997_01145

2. Complex_II (rxn30643_c), EC 1.3.5.1
   Q + Succinate ⇌ QH2 + Fumarate  (cytosol)
   Genes: soo:FBF35_08490 or avu:BK816_02250 or mcu:HMPREF0573_10283

3. Malate Dehydrogenase (Nad) (rxn34245_c), EC 1.1.1.299, 1.1.1.37
   NAD + L-Malate ⇌ NADH + Oxaloacetate + H+  (cytosol)
   Genes: arca:HC352_06625

4. Citrate Synthase (rxn34204_c), EC 2.3.3.1, 2.3.3.16, 2.3.3.3
   Oxaloacetate + H2O + Acetyl-CoA → Citrate + CoA + H+  (cytosol)
   Genes: asla:NCTC11923_02661 or rxy:Rxyl_2556

5. Aconitate Hydratase (rxn33231_c), EC 4.2.1.3, 4.2.1.4
   Citrate ⇌ H2O + cis-Aconitate  (cytosol)
   Genes: aos:AXE84_11695

6. Aconitate Hydratase, Cytoplasmic, Putative / Citrate Hydro-Lyase/Aconitase, Putative (rxn34304_c), EC 4.2.1.3
   cis-Aconitate + H2O ⇌ Isocitrate  (cytosol)
   Genes: aos:AXE84_11695

7. Isocitrate:Nadp+ Oxidoreductase (rxn32171_c), EC 1.1.1.42
   Isocitrate + NADP ⇌ NADPH + H+ + Oxalosuccinate  (cytosol)
   Genes: cez:CBP52_08855

8. IDH (ambiguous) (rxn25051_c), EC 1.1.1.42, 4.1.1.-
   Oxalosuccinate + H+ → CO2 + 2-Oxoglutarate  (cytosol)
   Genes: cez:CBP52_08855

9. 2-Oxoglutarate Dehydrogenase E1 Component, Putative / Oxoglutarate Decarboxylase, Putative / Alpha-Ketoglutaric Dehydrogenase, Putative (rxn31217_c), EC 1.2.4.2
   2-Oxoglutarate + TPP + H+ → 3-Carboxy-1-hydroxypropyl-ThPP + CO2  (cytosol)
   Genes: avu:BK816_03560

10. 2-oxoglutarate dehydrogenase E1 component, putative / oxoglutarate decarboxylase, putative / alpha-ketoglutaric dehydrogenase, putative (rxn31243_c), EC 1.2.4.2
   Enzyme N6-(lipoyl)lysine + 3-Carboxy-1-hydroxypropyl-ThPP ⇌ S-Succinyldihydrolipoamide-E + TPP  (cytosol)
   Genes: avu:BK816_03560

11. 2-oxoacid dehydrogenase family protein (rxn31235_c), EC 2.3.1.61
   Succinyl-CoA + Dihydrolipoamide-E ⇌ S-Succinyldihydrolipoamide-E + CoA  (cytosol)
   Genes: avu:BK816_05340

12. Succinate Thiokinase (rxn28991_c), EC 6.2.1.5
   ATP + CoA + Succinate ⇌ ADP + Phosphate + Succinyl-CoA  (cytosol)
   Genes: gez:FE251_12700 or flh:EJ997_05810